# Aeromonas salmonicida 57

Carbohydrate-active enzymes of this genome, by CAZy family (locus or protein name [GenBank protein]).
Taxonomy ID: 645
Lineage: cellular organisms; Bacteria; Pseudomonadati; Pseudomonadota; Gammaproteobacteria; Aeromonadales; Aeromonadaceae; Aeromonas
Glycoside Hydrolases (GH) in 53 proteins; GlycosylTransferases (GT) in 38 proteins; Carbohydrate Esterases (CE) in 4 proteins; Auxiliary Activitys (AA) in 1 proteins; Carbohydrate-Binding Modules (CBM) in 19 proteins

GH1
  QLQ87_02530 [WHF37266.1]
GH2
  QLQ87_15675 [WHF35601.1]
GH3
  QLQ87_00755 [WHF36931.1]
GH4
  QLQ87_14335 [WHF35361.1]
GH9
  QLQ87_08650 [WHF38389.1]
GH13
  QLQ87_17225 [WHF35880.1]
  QLQ87_12570 (TreC) [WHF35048.1]
  QLQ87_20505 [WHF36462.1]
  QLQ87_08740 [WHF38406.1]
  QLQ87_10660 [WHF38758.1]
  QLQ87_08330 [WHF38331.1]
GH16
  QLQ87_20325 (fragment) [WHF38955.1]
GH18+CBM5+CBM5
  QLQ87_09990 [WHF38638.1]
GH19+CBM5
  QLQ87_02850 [WHF37322.1]
GH20
  QLQ87_06775 [WHF38044.1]
  QLQ87_08660 [WHF38391.1]
GH23
  QLQ87_16595 [WHF35762.1]
  QLQ87_12440 (MltC) [WHF35028.1]
  QLQ87_05425 (MltF) [WHF37792.1]
  QLQ87_04460 [WHF37612.1]
  QLQ87_08335 [WHF38858.1]
  QLQ87_23360 [WHF39202.1]
  QLQ87_06615 [WHF38846.1]
  QLQ87_10075 [WHF38655.1]
GH23+CBM50+CBM50+CBM50
  QLQ87_06585 [WHF38010.1]
GH32
  QLQ87_21215 [WHF36590.1]
GH36
  QLQ87_04960 [WHF37708.1]
GH42
  QLQ87_04810 [WHF37679.1]
GH53
  QLQ87_04815 [WHF37680.1]
  QLQ87_04860 [WHF37689.1]
  QLQ87_04855 [WHF37688.1]
GH73
  QLQ87_21960 (FlgJ) [WHF36730.1]
GH77
  QLQ87_18520 (MalQ) [WHF36103.1]
GH84
  QLQ87_07040 [WHF38094.1]
GH102
  QLQ87_02940 (MltA) [WHF37340.1]
GH103
  QLQ87_02740 [WHF37303.1]
  QLQ87_20085 (MltB) [WHF36381.1]
  QLQ87_06710 (MltB) [WHF38032.1]
GH108
  QLQ87_03900 [WHF37519.1]
GHnc
  QLQ87_11910 [WHF34924.1]
  QLQ87_22400 [WHF39061.1]
  QLQ87_18155 [WHF38939.1]
  QLQ87_03365 (MltG) [WHF37417.1]
GT1
  QLQ87_19990 [WHF36362.1]
  QLQ87_10410 [WHF38716.1]
GT2
  QLQ87_11880 (PgaC) [WHF34918.1]
  QLQ87_20790 [WHF36510.1]
  QLQ87_14040 [WHF35309.1]
  QLQ87_21655 [WHF36671.1]
  QLQ87_19425 [WHF36256.1]
  QLQ87_11900 [WHF34922.1]
  QLQ87_09920 (ArnC) [WHF38627.1]
GT4
  QLQ87_21735 [WHF36687.1]
  QLQ87_21725 [WHF36685.1]
  QLQ87_21715 [WHF36683.1]
GT4+CE4
  QLQ87_15185 [WHF35511.1]
GT5
  QLQ87_12515 (GlgA) [WHF35042.1]
GT9
  QLQ87_14970 [WHF35475.1]
  QLQ87_14035 (WaaF) [WHF35308.1]
  QLQ87_14045 [WHF35310.1]
GT19
  QLQ87_08875 (LpxB) [WHF38431.1]
GT25
  QLQ87_15195 [WHF35513.1]
GT28
  QLQ87_12900 (MurG) [WHF35107.1]
GT30
  QLQ87_14030 (WaaA) [WHF38899.1]
GT32
  QLQ87_15200 [WHF35514.1]
GT35
  QLQ87_04355 [WHF37594.1]
GT51
  QLQ87_05945 (PbpC) [WHF37889.1]
  QLQ87_02710 (MtgA) [WHF37297.1]
  QLQ87_18655 (MrcB) [WHF36129.1]
  QLQ87_20380 [WHF36437.1]
GT83
  QLQ87_09935 (ArnT) [WHF38630.1]
GT84+GH189+GH94
  QLQ87_09205 [WHF38495.1]
GT99+GT102+GT103
  QLQ87_21645 [WHF36669.1]
GT104
  QLQ87_20225 (EarP) [WHF36408.1]
GT119
  QLQ87_20090 (RodA) [WHF36382.1]
  QLQ87_12905 (FtsW) [WHF35108.1]
GT121
  QLQ87_15190 [WHF35512.1]
GTnc
  QLQ87_05875 (PseG) [WHF37875.1]
  QLQ87_20780 [WHF36508.1]
CE4+GH153
  QLQ87_11885 (PgaB) [WHF34919.1]
CE9
  QLQ87_06790 (NagA) [WHF38047.1]
CE11
  QLQ87_12875 (LpxC) [WHF35102.1]
AA10+CBM73
  QLQ87_11925 (GbpA) [WHF34927.1]
CBM5+GH19+CBM73
  QLQ87_09980 [WHF38868.1]
CBM34+GH13
  QLQ87_15440 (MalZ) [WHF35557.1]
CBM41+CBM48+GH13
  QLQ87_17775 (PulA) [WHF35977.1]
CBM48+GH13
  QLQ87_18530 (GlgX) [WHF36105.1]
  QLQ87_04170 (GlgX) [WHF37558.1]
  QLQ87_18525 (GlgB) [WHF36104.1]
CBM50
  QLQ87_13600 [WHF35233.1]
  QLQ87_10240 [WHF38684.1]
CBM50+CBM50
  QLQ87_10705 [WHF38766.1]
CBM73+GH18+CBM5
  QLQ87_19230 [WHF38946.1]
CBMnc
  QLQ87_17985 [WHF36016.1]
  QLQ87_14935 [WHF35469.1]